Organism: Sequoiadendron giganteum
Source: MapMan bin assignment (PLAZA 5.0)

Activities (40):
SEGI_04131, SEGI_12522, SEGI_38253, SEGI_11085, SEGI_31332, SEGI_20852, SEGI_18735, SEGI_09445, SEGI_36439, SEGI_30030, SEGI_12670, SEGI_36523, SEGI_29118, SEGI_19704, SEGI_13658, SEGI_06043, SEGI_02797, SEGI_41085, SEGI_02740, SEGI_31516, SEGI_35265, SEGI_15260, SEGI_06173, SEGI_14090, SEGI_18832,
SEGI_40174, SEGI_28113, SEGI_21303, SEGI_24218, SEGI_25477, SEGI_09045, SEGI_26587, SEGI_28225, SEGI_37369, SEGI_26044, SEGI_06482, SEGI_25337, SEGI_24875, SEGI_19109, SEGI_21335

Protein kinase complex (14):
SEGI_02290, SEGI_05262, SEGI_05841, SEGI_07245, SEGI_08373, SEGI_15142, SEGI_15496, SEGI_17224, SEGI_19027, SEGI_20217, SEGI_20509, SEGI_21575, SEGI_30358, SEGI_39140

Protein kinase inhibitor activities (13):
SEGI_08083, SEGI_13512, SEGI_19822, SEGI_05316, SEGI_40328, SEGI_05370, SEGI_13071, SEGI_17529, SEGI_23687, SEGI_20981, SEGI_39048, SEGI_05633, SEGI_11683

MapMan bin: Cell cycle organisation > cell cycle control > cyclin-dependent regulation
Identifier: 13.1.1
Parent bin: Cell cycle organisation > cell cycle control
Child terms with annotated genes: Cell cycle organisation > cell cycle control > cyclin-dependent regulation > cyclin activities (40); Cell cycle organisation > cell cycle control > cyclin-dependent regulation > cyclin-dependent protein kinase complex (14); Cell cycle organisation > cell cycle control > cyclin-dependent regulation > cyclin-dependent protein kinase inhibitor activities (13)
